Organism: Phaeovulum vinaykumarii. Proteins placed by automatic annotation (unreviewed entries).

Member: ribonucleoside-diphosphate reductase (EC 1.17.4.1). Genes: SAMN05421795_101488 (A0A1N7JZX6), SAMN05421795_101489 (A0A1N7JZZ2)
  a 2'-deoxyribonucleoside 5'-diphosphate + [thioredoxin]-disulfide + H2O = a ribonucleoside 5'-diphosphate + [thioredoxin]-dithiol [RHEA:23252]

Pathway: DNA replication (genetic information processing) in Phaeovulum vinaykumarii.
